UDP-alpha-D-xylose biosynthesis in Pteropus vampyrus

Class: Nucleotide-sugar biosynthesis. Proteins placed by automatic annotation (unreviewed entries).

Sub-pathway: UDP-alpha-D-xylose from UDP-alpha-D-glucuronate
Step 1 of 1: UDP-glucuronate decarboxylase (EC 4.1.1.35). Genes: UXS1 (A0A6P3R2D9)
  UDP-alpha-D-glucuronate + H(+) = UDP-alpha-D-xylose + CO2 [RHEA:23916]
